Organism: Paenibacillus albus. Proteins placed by automatic annotation (unreviewed entries).

Member: thymidylate synthase (EC 2.1.1.45). Genes: thyA (EJC50_21390, A0A3Q8X723)
  dUMP + (6R)-5,10-methylene-5,6,7,8-tetrahydrofolate = 7,8-dihydrofolate + dTMP [RHEA:12104]

Pathway: dTTP biosynthesis (pyrimidine metabolism) in Paenibacillus albus.
